Organism: Selaginella moellendorffii
Source: MapMan bin assignment (PLAZA 5.0)

Subgroup 1 (1):
SMO360G0012

Subgroup 2 (5):
SMO169G0043, SMO271G0030, SMO146G0015, SMO202G0015, SMO199G0114

Subgroup 3 (1):
SMO165G0142

MapMan bin: Multi-process regulation > phosphatidylinositol and inositol phosphate system > degradation > SAC phosphoinositide phosphatase activities
Identifier: 27.5.2.7
Parent bin: Multi-process regulation > phosphatidylinositol and inositol phosphate system > degradation
Child terms with annotated genes: Multi-process regulation > phosphatidylinositol and inositol phosphate system > degradation > SAC phosphoinositide phosphatase activities > SAC-group-I phosphoinositide 3,5-phosphatase (1); Multi-process regulation > phosphatidylinositol and inositol phosphate system > degradation > SAC phosphoinositide phosphatase activities > SAC-group-II  phosphoinositide 3-/4-phosphatase (5); Multi-process regulation > phosphatidylinositol and inositol phosphate system > degradation > SAC phosphoinositide phosphatase activities > SAC-group-III phosphoinositide phosphatase (1)
